A KEGG organism pathway
Organism: Xiphias gladius (swordfish) (Eukaryotes > Animals > Fishes > other Teleostei)
Genes are placed on KEGG's reference pathway by orthology. The organism may not use every step.

## Interactions and regulation (reference wiring, genes placed by orthology)
Key: -> activation, -| inhibition, => induced expression, =| repressed expression, --- binding, -+- dissociation, ..> indirect effect, -/- lost interaction, ... state change.
tnfsf10/120795438 [TNFSF10] -> hdr/tnfrsfa
hdr/tnfrsfa -> fadd
fadd -> casp8/casp10/120799085 [CASP8]
casp8/casp10/120799085 [CASP8] -> 120800850 [CASP6]; casp3a/120785392 [CASP3]; casp7; bida
120800850 [CASP6] -| lmna group (lmna, lmnb1, lmnb2, lmnl3, 120786086 [LMNA]); actb1/actb2/120804648 [ACTB_G1]
casp7 -| parp1 group (parp1, parp2, parp3, parp4); actb1/actb2/120804648 [ACTB_G1]
casp3a/120785392 [CASP3] -| sptan1; parp1 group; dffa; actb1/actb2/120804648 [ACTB_G1]
cd40lg/faslg -> fas
fas -> fadd; daxx
daxx -> map3k5/si:ch211-1i11.3
map3k5/si:ch211-1i11.3 -> mapk9 group (mapk9, mapk8b, mapk8a, mapk10) (phosphorylation)
mapk9 group -| bcl2l1/120783176 [BCL2L1]; bcl2b/120789915 [BCL2] (phosphorylation)
mapk9 group -> bida
mapk9 group -> badb; jun/120799405 [JUN]; fosab/fosaa/120789178 [FOS] (phosphorylation)
badb -| bcl2b/120789915 [BCL2]
bcl2b/120789915 [BCL2] -| 120788025 [BAX]/120788415 [BAX]/zgc:153993
bcl2l1/120783176 [BCL2L1] -| 120788025 [BAX]/120788415 [BAX]/zgc:153993
fosab/fosaa/120789178 [FOS] => tp53; fas; cd40lg/faslg
jun/120799405 [JUN] => tp53; fas; cd40lg/faslg
120801162 [CFLAR] -| casp8/casp10/120799085 [CASP8]
the complex of traf2a/traf2b/120806563 [TRAF2] + ern1/ern2 -> map3k5/si:ch211-1i11.3
eif2ak3 -> eif2s1b (phosphorylation)
eif2s1b -> atf4a/atf4b
atf4a/atf4b => ddit3
ddit3 -| bcl2l1/120783176 [BCL2L1]; bcl2b/120789915 [BCL2] (indirect effect)
Calcium cation -> capn1 group (capn1, capn2l, capn8, capn2b, 120795618 [CAPN1], 120795730 [CAPN1], 120796298 [CAPN1], 120799962 [CAPN1], 120802854 [CAPN1], 120796274 [CAPN2], 120796275 [CAPN2])
120790938 [GZMB]/120790950 [GZMB]/120801418 [GZMB] -| tuba5 group (tuba5, tuba1c, 120787151 [TUBA], 120797934 [TUBA], 120797994 [TUBA], 120798000 [TUBA], 120798288 [TUBA], 120802014 [TUBA], 120802015 [TUBA], 120802016 [TUBA], 120802835 [TUBA], 120803115 [TUBA], 120803534 [TUBA], 120804118 [TUBA]); mcl1b; lmna group; parp1 group; dffa
120790938 [GZMB]/120790950 [GZMB]/120801418 [GZMB] -> casp3a/120785392 [CASP3]; casp7; casp8/casp10/120799085 [CASP8]; bida
tnfb/tnfa -> tnfrsf1a/si:ch211-112c15.8
tnfrsf1a/si:ch211-112c15.8 -> the complex of fadd + tradd; the complex of traf2a/traf2b/120806563 [TRAF2] + ripk1l + tradd
the complex of fadd + tradd -> casp8/casp10/120799085 [CASP8]
traf2a/traf2b/120806563 [TRAF2] -> dab2ipb/120787510 [DAB2IP]; map3k14a/map3k14b
dab2ipb/120787510 [DAB2IP] -> map3k5/si:ch211-1i11.3
map3k14a/map3k14b -> ikbkb group (ikbkb, ikbkg, 120794257 [IKBKA], 120796054 [IKBKA]) (phosphorylation)
ikbkb group -> nfkbiab/120787843 [NFKBIA] (phosphorylation)
nfkbiab/120787843 [NFKBIA] -+- rela/120785165 [NFKB1]
rela/120785165 [NFKB1] => ptpn13; 120801162 [CFLAR]; birc2 group (birc2, xiap, birc5a, birc5b); gadd45ab group (gadd45ab, gadd45aa, gadd45ga, gadd45gb.1, 120791105 [GADD45], 120795250 [GADD45], 120806666 [GADD45]); traf2a/traf2b/120806563 [TRAF2]; bcl2l1/120783176 [BCL2L1]
the complex of casp2 + pidd1 -> bida
ctsbb group (ctsbb, ctsba, ctsc, ctsd, napsa, ctsf, ctsh, ctsk, cts12, ctsl.1, ctsla, ctso, ctss2.1, ctss1, ctsz, 120786192 [CTSS], 120784917 [CTSZ], 120798493 [CTSZ]) -| bcl2l1/120783176 [BCL2L1]; bcl2b/120789915 [BCL2]; birc2 group
ctsbb group -> bida
birc2 group -| casp9; casp3a/120785392 [CASP3]; casp7
casp9 -| parp1 group
casp9 -> 120800850 [CASP6]; casp3a/120785392 [CASP3]; casp7
120791544 [DIABLO]/120792501 [DIABLO] -| birc2 group
septin4b/120802448 [SEPT4] -| birc2 group
120795653 [HTRA2] -| birc2 group
atm -> tp53 (phosphorylation)
tp53 => 120788025 [BAX]/120788415 [BAX]/zgc:153993; pidd1; bida; apaf1; fas; hdr/tnfrsfa
120785943 [CYC]/120796795 [CYC]/120801507 [CYC] -> casp9
120785943 [CYC]/120796795 [CYC]/120801507 [CYC] --- apaf1
apaf1 -> casp9
ngfa/ngfb -> ntrk1
ntrk1 -> pik3cb group (pik3cb, pik3cd, pik3r3b, pik3r2, pik3r1, 120791340 [PIK3CA_B_D], 120797016 [PIK3CA_B_D], 120799023 [PIK3CA_B_D], 120790713 [PIK3R1_2_3], 120799460 [PIK3R1_2_3], 120805057 [PIK3R1_2_3]); kras/120792735 [HRAS]/zgc:55558 (indirect effect)
kras/120792735 [HRAS]/zgc:55558 -> raf1a
raf1a -> map2k1/map2k2a/map2k2b (phosphorylation)
map2k1/map2k2a/map2k2b -> mapk3/mapk1 (phosphorylation)
mapk3/mapk1 => bcl2b/120789915 [BCL2] (indirect effect)
pik3cb group -> Phosphatidylinositol-3,4,5-trisphosphate
Phosphatidylinositol-3,4,5-trisphosphate -> pdpk1b
pdpk1b -> akt2 group (akt2, akt1, akt3a, akt3b, 120802926 [AKT]) (phosphorylation)
akt2 group -| badb (phosphorylation)
akt2 group -> ikbkb group (phosphorylation)
csf2rb -> kras/120792735 [HRAS]/zgc:55558
csf2rb -> pik3cb group (indirect effect)

## Genes
mapk3 (120782944): mitogen-activated protein kinase 3 [K04371; EC 2.7.11.24]
120783176: Bcl-2-like 1 (apoptosis regulator Bcl-X) [K04570]
parp3 (120783259): protein mono-ADP-ribosyltransferase PARP3 [K10798; EC 2.4.2.-]
casp2 (120783990): caspase-2 [K02186; EC 3.4.22.55]
tnfrsf1a (120784104): tumor necrosis factor receptor superfamily member 1A isoform X1 [K03158]
tnfb (120784265): tumor necrosis factor b (TNF superfamily, member 2) [K03156]
mcl1b (120784286): induced myeloid leukemia cell differentiation protein Mcl-1b isoform X1 [K02539]
si:ch211-1i11.3 (120784389): mitogen-activated protein kinase kinase kinase 5 isoform X1 [K04426; EC 2.7.11.25]
ntrk1 (120784416): high affinity nerve growth factor receptor isoform X1 [K03176; EC 2.7.10.1]
ctsk (120784603): cathepsin K [K01371; EC 3.4.22.38]
ctss2.1 (120784605): cathepsin S, ortholog2, tandem duplicate 1 isoform X1 [K01368; EC 3.4.22.27]
lmna (120784774): lamin isoform X1 [K12641]
120784917: cathepsin X [K08568; EC 3.4.18.1]
ctso (120785082): cathepsin O isoform X1 [K01374; EC 3.4.22.42]
120785165: nuclear factor NF-kappa-B p105 subunit [K02580]
ctsf (120785321): LOW QUALITY PROTEIN: cathepsin F [K01373; EC 3.4.22.41]
120785392: caspase 3 [K02187; EC 3.4.22.56]
mapk9 (120785433): mitogen-activated protein kinase 9 [K04440; EC 2.7.11.24]
cd40lg (120785458): CD40 ligand [K04389]
xiap (120785816): E3 ubiquitin-protein ligase XIAP [K04725; EC 2.3.2.27]
120785943: cytochrome c [K08738]
120786086: lamin A/C [K12641]
ctss1 (120786191): cathepsin S, ortholog 1 [K01368; EC 3.4.22.27]
120786192: cathepsin S [K01368; EC 3.4.22.27]
tnfa (120786357): tumor necrosis factor a (TNF superfamily, member 2) [K03156]
daxx (120786740): death domain-associated protein 6 [K02308]
120787151: tubulin alpha-1A chain-like [K07374]
endog (120787509): endonuclease G, mitochondrial [K01173]
120787510: disabled homolog 2-interacting protein [K19901]
lmnb1 (120787521): lamin-B1 [K07611]
casp9 (120787755): caspase-9 isoform X1 [K04399; EC 3.4.22.62]
120787843: NF-kappa-B inhibitor alpha [K04734]
ern1 (120788023): serine/threonine-protein kinase/endoribonuclease IRE1 isoform X1 [K08852; EC 2.7.11.1, 3.1.26.-]
120788025: apoptosis regulator BAX [K02159]
map3k14a (120788413): mitogen-activated protein kinase kinase kinase 14 [K04466; EC 2.7.11.25]
120788415: apoptosis regulator BAX [K02159]
map3k5 (120789011): mitogen-activated protein kinase kinase kinase 5 [K04426; EC 2.7.11.25]
ctsbb (120789083): cathepsin Bb [K01363; EC 3.4.22.1]
120789178: proto-oncogene protein c-fos [K04379]
parp1 (120789344): poly [ADP-ribose] polymerase 1 [K24070; EC 2.4.2.30]
eif2s1b (120789439): eukaryotic translation initiation factor 2 subunit 1b [K03237]
fosab (120789444): v-fos FBJ murine osteosarcoma viral oncogene homolog Ab [K04379]
120789915: apoptosis regulator Bcl-2 [K02161]
tnfsf10 (120790035): tumor necrosis factor ligand superfamily member 10 [K04721]
gadd45ab (120790300): growth arrest and DNA-damage-inducible, alpha, b [K04402]
lmnb2 (120790632): lamin-B2 isoform X1 [K07611]
120790713: phosphoinositide-3-kinase regulatory subunit alpha/beta/delta [K02649]
120790938: granzyme B [K01353; EC 3.4.21.79]
faslg (120790939): tumor necrosis factor ligand superfamily member 6 [K04389]
120790950: granzyme B [K01353; EC 3.4.21.79]
map2k2a (120791009): dual specificity mitogen-activated protein kinase kinase 2a [K04369; EC 2.7.12.2]
120791105: growth arrest and DNA-damage-inducible protein [K04402]
pik3r3b (120791111): phosphoinositide-3-kinase, regulatory subunit 3b (gamma) isoform X1 [K02649]
ctsd (120791202): cathepsin D [K01379; EC 3.4.23.5]
cts12 (120791272): procathepsin L [K01365; EC 3.4.22.15]
jun (120791293): transcription factor AP-1 isoform X1 [K04448]
120791340: phosphatidylinositol-4,5-bisphosphate 3-kinase catalytic subunit alpha/beta/delta [K00922; EC 2.7.1.153]
120791544: diablo [K10522]
septin4b (120791893): septin 4b isoform X1 [K16943]
akt2 (120791894): RAC-beta serine/threonine-protein kinase isoform X1 [K04456; EC 2.7.11.1]
pik3cb (120791909): phosphatidylinositol 4,5-bisphosphate 3-kinase catalytic subunit beta isoform [K00922; EC 2.7.1.153]
atm (120792134): serine-protein kinase ATM [K04728; EC 2.7.11.1]
ctsc (120792483): dipeptidyl peptidase 1 [K01275; EC 3.4.14.1]
120792501: diablo [K10522]
ctsh (120792665): pro-cathepsin H [K01366; EC 3.4.22.16]
120792735: GTPase HRas [K02833]
itpr2 (120792799): inositol 1,4,5-trisphosphate receptor type 2 isoform X1 [K04959]
bida (120793048): BH3 interacting domain death agonist [K04726]
pidd1 (120793523): p53-induced death domain-containing protein 1 isoform X1 [K10130]
map2k1 (120793562): dual specificity mitogen-activated protein kinase kinase 1 isoform X1 [K04368; EC 2.7.12.2]
kras (120793826): GTPase KRas isoform X1 [K07827]
casp7 (120793897): caspase-7 [K04397; EC 3.4.22.60]
120794257: inhibitor of nuclear factor kappa-B kinase subunit alpha-like [K04467; EC 2.7.11.10]
lmnl3 (120794357): lamin L3 isoform X1 [K07611]
mapk8b (120794394): mitogen-activated protein kinase 8 [K04440; EC 2.7.11.24]
birc5a (120794443): baculoviral IAP repeat-containing protein 5a [K08731]
pdpk1b (120794611): 3-phosphoinositide-dependent protein kinase 1 [K06276; EC 2.7.11.1]
map3k14b (120794657): uncharacterized protein LOC120794657 [K04466; EC 2.7.11.25]
zgc:153993 (120795111): apoptosis regulator BAX [K02159]
120795250: growth arrest and DNA-damage-inducible protein [K04402]
akt1 (120795320): RAC-alpha serine/threonine-protein kinase [K04456; EC 2.7.11.1]
120795438: tumor necrosis factor ligand superfamily member 10-like isoform X1 [K04721]
ctsl.1 (120795536): cathepsin L.1 [K01365; EC 3.4.22.15]
fosaa (120795587): proto-oncogene c-Fos [K04379]
120795618: calpain-1 [K01367; EC 3.4.22.52]
120795653: HtrA serine peptidase 2 [K08669; EC 3.4.21.108]
120795730: calpain-1 [K01367; EC 3.4.22.52]
nfkbiab (120795821): nuclear factor of kappa light polypeptide gene enhancer in B-cells inhibitor, alpha b [K04734]
eif2ak3 (120795962): eukaryotic translation initiation factor 2-alpha kinase 3 [K08860; EC 2.7.11.1]
120796054: inhibitor of nuclear factor kappa-B kinase subunit alpha-like [K04467; EC 2.7.11.10]
fas (120796127): tumor necrosis factor receptor superfamily member 6 isoform X1 [K04390]
ctsba (120796128): LOW QUALITY PROTEIN: cathepsin B [K01363; EC 3.4.22.1]
mapk8a (120796205): mitogen-activated protein kinase 8 isoform X1 [K04440; EC 2.7.11.24]
120796274: calpain-2 [K03853; EC 3.4.22.53]
120796275: calpain-2 [K03853; EC 3.4.22.53]
120796298: calpain-1 [K01367; EC 3.4.22.52]
120796795: cytochrome c [K08738]
akt3a (120796885): RAC-gamma serine/threonine-protein kinase [K04456; EC 2.7.11.1]
120797016: phosphatidylinositol-4,5-bisphosphate 3-kinase catalytic subunit alpha/beta/delta [K00922; EC 2.7.1.153]
rela (120797026): transcription factor p65 isoform X1 [K04735]
capn1 (120797166): calpain-1 catalytic subunit isoform X1 [K01367; EC 3.4.22.52]
badb (120797372): BCL2 associated agonist of cell death b [K02158]
tp53 (120797533): cellular tumor antigen p53 [K04451]
120797934: tubulin alpha chain-like [K07374]
120797994: tubulin alpha-1D chain-like [K07374]
120798000: tubulin alpha-1D chain-like [K07374]
120798288: tubulin alpha-1C chain-like [K07374]
gadd45aa (120798455): growth arrest and DNA-damage-inducible, alpha, a isoform X1 [K04402]
120798493: cathepsin X [K08568; EC 3.4.18.1]
map2k2b (120798627): dual specificity mitogen-activated protein kinase kinase 2b [K04369; EC 2.7.12.2]
parp2 (120798684): poly [ADP-ribose] polymerase 2 [K10798, K28005; EC 2.4.2.-, 2.4.2.30]
120799023: phosphatidylinositol-4,5-bisphosphate 3-kinase catalytic subunit alpha/beta/delta [K00922; EC 2.7.1.153]
pik3r2 (120799080): phosphatidylinositol 3-kinase regulatory subunit beta [K02649]
casp8 (120799083): caspase-8 isoform X1 [K04398; EC 3.4.22.61]
120799085: caspase 8 [K04398; EC 3.4.22.61]
bcl2b (120799277): apoptosis regulator Bcl-2 [K02161]
ripk1l (120799349): receptor-interacting serine/threonine-protein kinase 1 isoform X1 [K02861; EC 2.7.11.1]
120799405: transcription factor AP-1 [K04448]
120799460: phosphoinositide-3-kinase regulatory subunit alpha/beta/delta [K02649]
actb1 (120799714): actin, cytoplasmic 1 isoform X1 [K05692]
tradd (120799817): tumor necrosis factor receptor type 1-associated DEATH domain protein [K03171]
akt3b (120799943): RAC-gamma serine/threonine-protein kinase [K04456; EC 2.7.11.1]
120799962: calpain-1 [K01367; EC 3.4.22.52]
ern2 (120800404): serine/threonine-protein kinase/endoribonuclease IRE1 isoform X1 [K08852; EC 2.7.11.1, 3.1.26.-]
120800444: perforin 1 [K07818]
capn2l (120800453): calpain 2, (m/II) large subunit, like isoform X1 [K03853; EC 3.4.22.53]
capn8 (120800454): calpain-8 isoform X1 [K03853; EC 3.4.22.53]
capn2b (120800455): calpain 2, (m/II) large subunit b [K03853; EC 3.4.22.53]
120800472: perforin 1 [K07818]
fadd (120800498): protein FADD [K02373]
atf4a (120800522): cyclic AMP-dependent transcription factor ATF-4 isoform X1 [K04374]
120800541: perforin 1 [K07818]
casp3a (120800586): caspase-3a [K02187; EC 3.4.22.56]
120800850: caspase 6 [K04396; EC 3.4.22.59]
120801162: CASP8 and FADD-like apoptosis regulator [K04724]
parp4 (120801237): protein mono-ADP-ribosyltransferase PARP4 isoform X1 [K10798; EC 2.4.2.-]
120801418: granzyme B [K01353; EC 3.4.21.79]
120801507: cytochrome c [K08738]
apaf1 (120801555): apoptotic protease-activating factor 1 [K02084]
casp10 (120801861): caspase-8 isoform X1 [K04398; EC 3.4.22.61]
120802014: tubulin alpha chain [K07374]
120802015: tubulin alpha chain-like [K07374]
120802016: tubulin alpha chain-like [K07374]
120802448: septin-5-like isoform X1 [K16943]
120802835: tubulin alpha chain-like [K07374]
120802854: calpain-1 [K01367; EC 3.4.22.52]
120802926: RAC-beta serine/threonine-protein kinase-like [K04456; EC 2.7.11.1]
birc2 (120802962): baculoviral IAP repeat-containing protein 2 [K16060]
aifm1 (120803087): apoptosis-inducing factor 1, mitochondrial isoform X1 [K04727; EC 1.-.-.-]
120803115: tubulin alpha-1C chain-like [K07374]
tuba5 (120803349): tubulin alpha 5 [K07374]
raf1a (120803375): raf-1 proto-oncogene, serine/threonine kinase a isoform X1 [K04366; EC 2.7.11.1]
ikbkg (120803427): NF-kappa-B essential modulator isoform X1 [K07210]
ngfa (120803506): neurotrophin-7 [K02582]
120803534: tubulin alpha-1B chain [K07374]
itpr3 (120803636): inositol 1,4,5-trisphosphate receptor type 3 isoform X1 [K04960]
dffb (120803693): DNA fragmentation factor subunit beta [K02311; EC 3.-.-.-]
dffa (120803788): DNA fragmentation factor subunit alpha [K02310]
bcl2l1 (120803799): bcl-2-like protein 1 [K04570]
pik3cd (120804015): phosphatidylinositol 4,5-bisphosphate 3-kinase catalytic subunit delta isoform isoform X1 [K00922; EC 2.7.1.153]
birc5b (120804111): baculoviral IAP repeat-containing protein 5b [K08731]
tuba1c (120804117): tubulin alpha-1C chain [K07374]
120804118: tubulin alpha-1C chain [K07374]
si:ch211-112c15.8 (120804310): tumor necrosis factor receptor superfamily member 1A [K03158]
gadd45ga (120804645): growth arrest and DNA-damage-inducible, gamma a [K04402]
120804648: actin beta/gamma 1 [K05692]
atf4b (120804743): activating transcription factor 4b [K04374]
csf2rb (120804859): cytokine receptor common subunit beta [K04738]
120804971: perforin 1 [K07818]
120805057: phosphoinositide-3-kinase regulatory subunit alpha/beta/delta [K02649]
ikbkb (120805086): inhibitor of nuclear factor kappa-B kinase subunit beta isoform X1 [K07209; EC 2.7.11.10]
hdr (120805095): hematopoietic death receptor isoform X1 [K04722]
120805143: perforin 1 [K07818]
mapk1 (120805165): mitogen-activated protein kinase 1 [K04371; EC 2.7.11.24]
traf2a (120805168): TNF receptor-associated factor 2 [K03173; EC 2.3.2.27]
ctsla (120805313): cathepsin La [K01365; EC 3.4.22.15]
prf1.5 (120805370): perforin 1.5 [K07818]
napsa (120806118): napsin-A isoform X1 [K01379; EC 3.4.23.5]
traf2b (120806199): TNF receptor-associated factor 2 [K03173; EC 2.3.2.27]
sptan1 (120806220): spectrin alpha chain, non-erythrocytic 1 isoform X1 [K06114]
pik3r1 (120806252): phosphatidylinositol 3-kinase regulatory subunit alpha isoform X1 [K02649]
dab2ipb (120806380): DAB2 interacting protein b isoform X1 [K19901]
zgc:55558 (120806506): GTPase KRas [K07827]
120806563: TNF receptor-associated factor 2 [K03173; EC 2.3.2.27]
tnfrsfa (120806581): tumor necrosis factor receptor superfamily, member a [K04722]
120806666: growth arrest and DNA-damage-inducible protein [K04402]
ptpn13 (120806752): tyrosine-protein phosphatase non-receptor type 13 isoform X1 [K02374]
mapk10 (120806753): mitogen-activated protein kinase 10 [K04440; EC 2.7.11.24]
gadd45gb.1 (120806830): growth arrest and DNA-damage-inducible, gamma b, tandem duplicate 1 [K04402]
ctsz (120807202): cathepsin Z [K08568; EC 3.4.18.1]
actb2 (120807260): actin, cytoplasmic 2 [K05692]
120807463: inositol 1,4,5-trisphosphate receptor type 1 isoform X1 [K04958]
ddit3 (120807467): DNA damage-inducible transcript 3 protein [K04452]
ngfb (120807558): nerve growth factor [K02582]
itpr1b (120807595): inositol 1,4,5-trisphosphate receptor type 1 isoform X1 [K04958]

## Compounds on the reference map, across all species
Hydrogen peroxide; Calcium cation; Sphingosine; Phosphatidylinositol-3,4,5-trisphosphate

The pathway described above: Apoptosis - Xiphias gladius (swordfish)
KEGG pathway xgl04210
Class: Cellular Processes > Cell growth and death

Apoptosis is a genetically programmed process for the elimination of damaged or redundant cells by activation of caspases (aspartate-specific cysteine proteases). The onset of apoptosis is controlled by numerous interrelating processes. The 'extrinsic' pathway involves stimulation of members of the tumor necrosis factor (TNF) receptor subfamily, such as TNFRI, CD95/Fas or TRAILR (death receptors), located at the cell surface, by their specific ligands, such as TNF-alpha, FasL or TRAIL, respectively. The 'intrinsic' pathway is activated mainly by non-receptor stimuli, such as DNA damage, ER stress, metabolic stress, UV radiation or growth-factor deprivation. The central event in the 'intrinsic' pathway is the mitochondrial outer membrane permeabilization (MOMP), which leads to the release of cytochrome c. These two pathways converge at the level of effector caspases, such as caspase-3 and caspase-7. The third major pathway is initiated by the constituents of cytotoxic granules (e.g. Perforin and Granzyme B) that are released by CTLs (cytotoxic T-cells) and NK (natural killer) cells. Granzyme B, similarly to the caspases, cleaves its substrates after aspartic acid residues, suggesting that this protease has the ability to activate members of the caspase family directly. It is the balance between the pro-apoptotic and anti-apoptotic signals that eventually determines whether cells will undergo apoptosis, survive or proliferate. TNF family of ligands activates anti-apoptotic or cell-survival signals as well as apoptotic signals. NGF and Interleukin-3 promotes the survival, proliferation and differentiation of neurons or hematopoietic cells, respectively. Withdrawal of these growth factors leads to cell death, as described above.

## Related pathways
MAPK signaling pathway; Calcium signaling pathway; p53 signaling pathway; Protein processing in endoplasmic reticulum
